Organism: Oxylabes madagascariensis. Proteins placed by automatic annotation (unreviewed entries).

Sub-pathway: selenocysteinyl-tRNA(Sec) from L-seryl-tRNA(Sec) (archaeal/eukaryal route)
Step 2 of 2: O-phospho-L-seryl-tRNA(Sec):L-selenocysteinyl-tRNA synthase (EC 2.9.1.2). Genes: Sepsecs (OXYMAD_R04459, A0A7L2QMN6)
  O-phospho-L-seryl-tRNA(Sec) + selenophosphate + H2O = L-selenocysteinyl-tRNA(Sec) + 2 phosphate [RHEA:25041]

Pathway: selenocysteinyl-tRNA(Sec) biosynthesis (aminoacyl-trna biosynthesis) in Oxylabes madagascariensis.
